Organism: Labedaea rhizosphaerae. Proteins placed by automatic annotation (unreviewed entries).

Sub-pathway: isopentenyl diphosphate from 1-deoxy-D-xylulose 5-phosphate
Step 1 of 6: 1-deoxy-D-xylulose-5-phosphate reductoisomerase (EC 1.1.1.267). Genes: dxr (EV186_103310, A0A4R6SE76)
  2-C-methyl-D-erythritol 4-phosphate + NADP(+) = 1-deoxy-D-xylulose 5-phosphate + NADPH + H(+) [RHEA:13717]
Step 2 of 6: 2-C-methyl-D-erythritol 4-phosphate cytidylyltransferase (EC 2.7.7.60). Genes: ispD (EV186_101614, A0A4R6SKQ7)
  2-C-methyl-D-erythritol 4-phosphate + CTP + H(+) = 4-CDP-2-C-methyl-D-erythritol + diphosphate [RHEA:13429]
Step 3 of 6: 4-(cytidine 5'-diphospho)-2-C-methyl-D-erythritol kinase (EC 2.7.1.148). Genes: ispE (EV186_101238, A0A4R6SKC8)
  4-CDP-2-C-methyl-D-erythritol + ATP = 4-CDP-2-C-methyl-D-erythritol 2-phosphate + ADP + H(+) [RHEA:18437]
Step 4 of 6: 2-C-methyl-D-erythritol 2,4-cyclodiphosphate synthase (EC 4.6.1.12). Genes: ispF (EV186_101615, A0A4R6SM77)
  4-CDP-2-C-methyl-D-erythritol 2-phosphate = 2-C-methyl-D-erythritol 2,4-cyclic diphosphate + CMP [RHEA:23864]
Step 5 of 6: (E)-4-hydroxy-3-methylbut-2-enyl-diphosphate synthase (flavodoxin) (EC 1.17.7.3). Genes: ispG (EV186_103308, A0A4R6SCH3)
  (2E)-4-hydroxy-3-methylbut-2-enyl diphosphate + oxidized [flavodoxin] + H2O + 2 H(+) = 2-C-methyl-D-erythritol 2,4-cyclic diphosphate + reduced [flavodoxin] [RHEA:43604]
Step 6 of 6: 4-hydroxy-3-methylbut-2-enyl diphosphate reductase (EC 1.17.7.4). Genes: ispH (EV186_104621, A0A4R6SAS3)
  isopentenyl diphosphate + 2 oxidized [2Fe-2S]-[ferredoxin] + H2O = (2E)-4-hydroxy-3-methylbut-2-enyl diphosphate + 2 reduced [2Fe-2S]-[ferredoxin] + 2 H(+) [RHEA:24488]
  dimethylallyl diphosphate + 2 oxidized [2Fe-2S]-[ferredoxin] + H2O = (2E)-4-hydroxy-3-methylbut-2-enyl diphosphate + 2 reduced [2Fe-2S]-[ferredoxin] + 2 H(+) [RHEA:24825]
Step 6 of 6: 4-hydroxy-3-methylbut-2-enyl diphosphate reductase (EC 1.17.7.4). Genes: ispH (EV186_101123, A0A4R6SK04)
  dimethylallyl diphosphate + 2 oxidized [2Fe-2S]-[ferredoxin] + H2O = (2E)-4-hydroxy-3-methylbut-2-enyl diphosphate + 2 reduced [2Fe-2S]-[ferredoxin] + 2 H(+) [RHEA:24825]
  isopentenyl diphosphate + 2 oxidized [2Fe-2S]-[ferredoxin] + H2O = (2E)-4-hydroxy-3-methylbut-2-enyl diphosphate + 2 reduced [2Fe-2S]-[ferredoxin] + 2 H(+) [RHEA:24488]

Pathway: isopentenyl diphosphate biosynthesis via DXP pathway (isoprenoid biosynthesis) in Labedaea rhizosphaerae.
